Reactions with no subsystem in Kluyveromyces marxianus (part 10 of 17)
Subsystem of ecModel_batch (Yeast-Species-GEMs, ec_Kluyveromyces_marxianus_GEM), a genome-scale metabolic model of Kluyveromyces marxianus. It holds 3332 reactions and 596 genes.

- 1-phosphatidyl-1D-myo-inositol 3-phosphate (1-18:1, 2-16:1) [vacuolar membrane] -> 1-phosphatidyl-1D-myo-inositol 3-phosphate (1-18:1, 2-16:1) [endoplasmic reticulum membrane]. 1-phosphatidyl-1D-myo-inositol 3-phosphate (1-18:1, 2-16:1) transport, vacuolar membrane-ER membrane, no gene assigned.
- 1-phosphatidyl-1D-myo-inositol 3-phosphate (1-18:1, 2-16:1) [endoplasmic reticulum membrane] -> 1-phosphatidyl-1D-myo-inositol 3-phosphate (1-18:1, 2-16:1) [vacuolar membrane]. 1-phosphatidyl-1D-myo-inositol 3-phosphate (1-18:1, 2-16:1) transport, vacuolar membrane-ER membrane (reversible), no gene assigned.
- 1-phosphatidyl-1D-myo-inositol 3-phosphate (1-18:1, 2-16:1) [vacuolar membrane] -> 1-phosphatidyl-1D-myo-inositol 3-phosphate (1-18:1, 2-16:1) [Golgi membrane]. 1-phosphatidyl-1D-myo-inositol 3-phosphate (1-18:1, 2-16:1) transport, vacuolar membrane-Golgi membrane, no gene assigned.
- 1-phosphatidyl-1D-myo-inositol 3-phosphate (1-18:1, 2-16:1) [Golgi membrane] -> 1-phosphatidyl-1D-myo-inositol 3-phosphate (1-18:1, 2-16:1) [vacuolar membrane]. 1-phosphatidyl-1D-myo-inositol 3-phosphate (1-18:1, 2-16:1) transport, vacuolar membrane-Golgi membrane (reversible), no gene assigned.
- H2O + 1-phosphatidyl-1D-myo-inositol 3,5-bisphosphate (1-16:0, 2-18:1) -> phosphate + 1-phosphatidyl-1D-myo-inositol 3-phosphate (1-16:0, 2-18:1) in the vacuolar membrane. PI 3,5-P2 phosphatase (1-16:0, 2-18:1), vacuolar membrane (EC 3.1.3.-), encoded by VAC14 and FIG4.
- 1-phosphatidyl-1D-myo-inositol 3-phosphate (1-16:0, 2-18:1) [vacuolar membrane] -> 1-phosphatidyl-1D-myo-inositol 3-phosphate (1-16:0, 2-18:1) [endoplasmic reticulum membrane]. 1-phosphatidyl-1D-myo-inositol 3-phosphate (1-16:0, 2-18:1) transport, vacuolar membrane-ER membrane, no gene assigned.
- 1-phosphatidyl-1D-myo-inositol 3-phosphate (1-16:0, 2-18:1) [endoplasmic reticulum membrane] -> 1-phosphatidyl-1D-myo-inositol 3-phosphate (1-16:0, 2-18:1) [vacuolar membrane]. 1-phosphatidyl-1D-myo-inositol 3-phosphate (1-16:0, 2-18:1) transport, vacuolar membrane-ER membrane (reversible), no gene assigned.
- 1-phosphatidyl-1D-myo-inositol 3-phosphate (1-16:0, 2-18:1) [vacuolar membrane] -> 1-phosphatidyl-1D-myo-inositol 3-phosphate (1-16:0, 2-18:1) [Golgi membrane]. 1-phosphatidyl-1D-myo-inositol 3-phosphate (1-16:0, 2-18:1) transport, vacuolar membrane-Golgi membrane, no gene assigned.
- 1-phosphatidyl-1D-myo-inositol 3-phosphate (1-16:0, 2-18:1) [Golgi membrane] -> 1-phosphatidyl-1D-myo-inositol 3-phosphate (1-16:0, 2-18:1) [vacuolar membrane]. 1-phosphatidyl-1D-myo-inositol 3-phosphate (1-16:0, 2-18:1) transport, vacuolar membrane-Golgi membrane (reversible), no gene assigned.
- H2O + 1-phosphatidyl-1D-myo-inositol 3,5-bisphosphate (1-16:1, 2-18:1) -> phosphate + 1-phosphatidyl-1D-myo-inositol 3-phosphate (1-16:1, 2-18:1) in the vacuolar membrane. PI 3,5-P2 phosphatase (1-16:1, 2-18:1), vacuolar membrane (EC 3.1.3.-), encoded by VAC14 and FIG4.
- 1-phosphatidyl-1D-myo-inositol 3-phosphate (1-16:1, 2-18:1) [vacuolar membrane] -> 1-phosphatidyl-1D-myo-inositol 3-phosphate (1-16:1, 2-18:1) [endoplasmic reticulum membrane]. 1-phosphatidyl-1D-myo-inositol 3-phosphate (1-16:1, 2-18:1) transport, vacuolar membrane-ER membrane, no gene assigned.
- 1-phosphatidyl-1D-myo-inositol 3-phosphate (1-16:1, 2-18:1) [endoplasmic reticulum membrane] -> 1-phosphatidyl-1D-myo-inositol 3-phosphate (1-16:1, 2-18:1) [vacuolar membrane]. 1-phosphatidyl-1D-myo-inositol 3-phosphate (1-16:1, 2-18:1) transport, vacuolar membrane-ER membrane (reversible), no gene assigned.
- 1-phosphatidyl-1D-myo-inositol 3-phosphate (1-16:1, 2-18:1) [vacuolar membrane] -> 1-phosphatidyl-1D-myo-inositol 3-phosphate (1-16:1, 2-18:1) [Golgi membrane]. 1-phosphatidyl-1D-myo-inositol 3-phosphate (1-16:1, 2-18:1) transport, vacuolar membrane-Golgi membrane, no gene assigned.
- 1-phosphatidyl-1D-myo-inositol 3-phosphate (1-16:1, 2-18:1) [Golgi membrane] -> 1-phosphatidyl-1D-myo-inositol 3-phosphate (1-16:1, 2-18:1) [vacuolar membrane]. 1-phosphatidyl-1D-myo-inositol 3-phosphate (1-16:1, 2-18:1) transport, vacuolar membrane-Golgi membrane (reversible), no gene assigned.
- H2O + 1-phosphatidyl-1D-myo-inositol 3,5-bisphosphate (1-18:0, 2-18:1) -> phosphate + 1-phosphatidyl-1D-myo-inositol 3-phosphate (1-18:0, 2-18:1) in the vacuolar membrane. PI 3,5-P2 phosphatase (1-18:0, 2-18:1), vacuolar membrane (EC 3.1.3.-), encoded by VAC14 and FIG4.
- 1-phosphatidyl-1D-myo-inositol 3-phosphate (1-18:0, 2-18:1) [vacuolar membrane] -> 1-phosphatidyl-1D-myo-inositol 3-phosphate (1-18:0, 2-18:1) [endoplasmic reticulum membrane]. 1-phosphatidyl-1D-myo-inositol 3-phosphate (1-18:0, 2-18:1) transport, vacuolar membrane-ER membrane, no gene assigned.
- 1-phosphatidyl-1D-myo-inositol 3-phosphate (1-18:0, 2-18:1) [endoplasmic reticulum membrane] -> 1-phosphatidyl-1D-myo-inositol 3-phosphate (1-18:0, 2-18:1) [vacuolar membrane]. 1-phosphatidyl-1D-myo-inositol 3-phosphate (1-18:0, 2-18:1) transport, vacuolar membrane-ER membrane (reversible), no gene assigned.
- 1-phosphatidyl-1D-myo-inositol 3-phosphate (1-18:0, 2-18:1) [vacuolar membrane] -> 1-phosphatidyl-1D-myo-inositol 3-phosphate (1-18:0, 2-18:1) [Golgi membrane]. 1-phosphatidyl-1D-myo-inositol 3-phosphate (1-18:0, 2-18:1) transport, vacuolar membrane-Golgi membrane, no gene assigned.
- 1-phosphatidyl-1D-myo-inositol 3-phosphate (1-18:0, 2-18:1) [Golgi membrane] -> 1-phosphatidyl-1D-myo-inositol 3-phosphate (1-18:0, 2-18:1) [vacuolar membrane]. 1-phosphatidyl-1D-myo-inositol 3-phosphate (1-18:0, 2-18:1) transport, vacuolar membrane-Golgi membrane (reversible), no gene assigned.
- H2O + 1-phosphatidyl-1D-myo-inositol 3,5-bisphosphate (1-18:1, 2-18:1) -> phosphate + 1-phosphatidyl-1D-myo-inositol 3-phosphate (1-18:1, 2-18:1) in the vacuolar membrane. PI 3,5-P2 phosphatase (1-18:1, 2-18:1), vacuolar membrane (EC 3.1.3.-), encoded by VAC14 and FIG4.
- 1-phosphatidyl-1D-myo-inositol 3-phosphate (1-18:1, 2-18:1) [vacuolar membrane] -> 1-phosphatidyl-1D-myo-inositol 3-phosphate (1-18:1, 2-18:1) [endoplasmic reticulum membrane]. 1-phosphatidyl-1D-myo-inositol 3-phosphate (1-18:1, 2-18:1) transport, vacuolar membrane-ER membrane, no gene assigned.
- 1-phosphatidyl-1D-myo-inositol 3-phosphate (1-18:1, 2-18:1) [endoplasmic reticulum membrane] -> 1-phosphatidyl-1D-myo-inositol 3-phosphate (1-18:1, 2-18:1) [vacuolar membrane]. 1-phosphatidyl-1D-myo-inositol 3-phosphate (1-18:1, 2-18:1) transport, vacuolar membrane-ER membrane (reversible), no gene assigned.
- 1-phosphatidyl-1D-myo-inositol 3-phosphate (1-18:1, 2-18:1) [vacuolar membrane] -> 1-phosphatidyl-1D-myo-inositol 3-phosphate (1-18:1, 2-18:1) [Golgi membrane]. 1-phosphatidyl-1D-myo-inositol 3-phosphate (1-18:1, 2-18:1) transport, vacuolar membrane-Golgi membrane, no gene assigned.
- 1-phosphatidyl-1D-myo-inositol 3-phosphate (1-18:1, 2-18:1) [Golgi membrane] -> 1-phosphatidyl-1D-myo-inositol 3-phosphate (1-18:1, 2-18:1) [vacuolar membrane]. 1-phosphatidyl-1D-myo-inositol 3-phosphate (1-18:1, 2-18:1) transport, vacuolar membrane-Golgi membrane (reversible), no gene assigned.
- H2O + episteryl palmitoleate -> H+ + palmitoleate + episterol in the lipid particle. episteryl ester hydrolase (16:1), lipid particle (EC 3.1.1.13), encoded by YEH1.
- palmitoleate [lipid particle] -> palmitoleate [cytoplasm]. hexadecenoate (n-C16:1) transport, cytoplasm-lipid particle (reversible), no gene assigned.
- palmitoleate -> 0.253405 fatty acid backbone + 0.254413 C16:1 chain in the cytoplasm. palmitoleate [cytoplasm] SLIME rxn, no gene assigned.
- palmitoleate [cytoplasm] -> palmitoleate [peroxisome]. fatty acid transport, no gene assigned.
- palmitoleate [peroxisome] -> palmitoleate [cytoplasm]. fatty acid transport (reversible), no gene assigned.
- palmitoleate [cytoplasm] -> palmitoleate [endoplasmic reticulum membrane]. palmitoleate transport, cytoplasm-ER membrane, no gene assigned.
- palmitoleate [endoplasmic reticulum membrane] -> palmitoleate [cytoplasm]. palmitoleate transport, cytoplasm-ER membrane (reversible), no gene assigned.
- palmitoleate [cytoplasm] -> palmitoleate [lipid particle]. hexadecenoate (n-C16:1) transport, cytoplasm-lipid particle, no gene assigned.
- palmitoleate [cytoplasm] -> palmitoleate [extracellular]. hexadecenoate (n-C16:1) transport (reversible), no gene assigned.
- palmitoleate [extracellular] -> palmitoleate [cytoplasm]. hexadecenoate (n-C16:1) transport, no gene assigned.
- palmitoleate [cytoplasm] -> palmitoleate [cell envelope]. palmitoleate transport, cell envelope-cytoplasm (reversible), no gene assigned.
- palmitoleate [cell envelope] -> palmitoleate [cytoplasm]. palmitoleate transport, cell envelope-cytoplasm, no gene assigned.
- episterol [lipid particle] -> episterol [endoplasmic reticulum membrane]. episterol transport, ER membrane-lipid particle (reversible), no gene assigned.
- episterol [endoplasmic reticulum membrane] -> episterol [lipid particle]. episterol transport, ER membrane-lipid particle, no gene assigned.
- episterol [endoplasmic reticulum membrane] -> episterol [cytoplasm]. episterol transport, cytoplasm-ER membrane (reversible), no gene assigned.
- episterol [cytoplasm] -> episterol [endoplasmic reticulum membrane]. episterol transport, cytoplasm-ER membrane, no gene assigned.
- episterol [cytoplasm] -> episterol [extracellular]. episterol transport (reversible), encoded by PDR11 or AUS1.
- episterol [extracellular] -> episterol [cytoplasm]. episterol transport, encoded by PDR11 or AUS1.
- H2O + episteryl oleate -> H+ + oleate + episterol in the lipid particle. episteryl ester hydrolase (18:1), lipid particle (EC 3.1.1.13), encoded by YEH1.
- H2O + fecosteryl palmitoleate -> fecosterol + H+ + palmitoleate in the lipid particle. fecosteryl ester hydrolase (16:1), lipid particle (EC 3.1.1.13), encoded by YEH1.
- fecosterol [lipid particle] -> fecosterol [endoplasmic reticulum membrane]. fecosterol transport, ER membrane-lipid particle (reversible), no gene assigned.
- fecosterol [endoplasmic reticulum membrane] -> fecosterol [lipid particle]. fecosterol transport, ER membrane-lipid particle, no gene assigned.
- fecosterol [endoplasmic reticulum membrane] -> fecosterol [cytoplasm]. fecosterol transport, cytoplasm-ER membrane (reversible), no gene assigned.
- fecosterol [cytoplasm] -> fecosterol [endoplasmic reticulum membrane]. fecosterol transport, cytoplasm-ER membrane, no gene assigned.
- fecosterol [cytoplasm] -> fecosterol [extracellular]. fecosterol transport (reversible), encoded by PDR11 or AUS1.
- fecosterol [extracellular] -> fecosterol [cytoplasm]. fecosterol transport, encoded by PDR11 or AUS1.
- fecosterol [cytoplasm] -> fecosterol [cell envelope]. fecosterol transport (reversible), encoded by PDR11 or AUS1.
- fecosterol [cell envelope] -> fecosterol [cytoplasm]. fecosterol transport, encoded by PDR11 or AUS1.
- H2O + fecosteryl oleate -> fecosterol + H+ + oleate in the lipid particle. fecosteryl ester hydrolase (18:1), lipid particle (EC 3.1.1.13), encoded by YEH1.
- H2O + lanosteryl palmitoleate -> H+ + palmitoleate + lanosterol in the lipid particle. lanosteryl ester hydrolase (16:1), lipid particle (EC 3.1.1.13), encoded by YEH1.
- lanosterol [lipid particle] -> lanosterol [endoplasmic reticulum membrane]. lanosterol transport, ER membrane-lipid particle (reversible), no gene assigned.
- lanosterol [endoplasmic reticulum membrane] -> lanosterol [lipid particle]. lanosterol transport, ER membrane-lipid particle, no gene assigned.
- lanosterol [endoplasmic reticulum membrane] -> lanosterol [cytoplasm]. lanosterol transport, cytoplasm-ER membrane (reversible), no gene assigned.
- lanosterol [cytoplasm] -> lanosterol [endoplasmic reticulum membrane]. lanosterol transport, cytoplasm-ER membrane, no gene assigned.
- lanosterol [cytoplasm] -> lanosterol [extracellular]. lanosterol transport (reversible), encoded by PDR11 or AUS1.
- lanosterol [extracellular] -> lanosterol [cytoplasm]. lanosterol transport, encoded by PDR11 or AUS1.
- H2O + lanosteryl oleate -> H+ + oleate + lanosterol in the lipid particle. lanosteryl ester hydrolase (18:1), lipid particle (EC 3.1.1.13), encoded by YEH1.
- H2O + zymosteryl palmitoleate -> H+ + zymosterol + palmitoleate in the lipid particle. zymosteryl ester hydrolase (16:1), lipid particle (EC 3.1.1.13), encoded by YEH1.
- H2O + zymosteryl oleate -> H+ + zymosterol + oleate in the lipid particle. zymosteryl ester hydrolase (18:1), lipid particle (EC 3.1.1.13), encoded by YEH1.
- H2O + zymosteryl palmitoleate -> H+ + zymosterol + palmitoleate in the cell envelope. zymosteryl ester hydrolase (16:1), cell envelope (EC 3.1.1.13), encoded by YEH2.
- H2O + zymosteryl oleate -> H+ + zymosterol + oleate in the cell envelope. zymosteryl ester hydrolase (18:1), cell envelope (EC 3.1.1.13), encoded by YEH2.
- (R)-mevalonate [extracellular] -> (R)-mevalonate [cytoplasm]. (R)-mevalonate transport, no gene assigned.
- (R)-mevalonate [cytoplasm] -> (R)-mevalonate [extracellular]. (R)-mevalonate transport (reversible), no gene assigned.
- (R,R)-2,3-butanediol [cytoplasm] -> (R,R)-2,3-butanediol [extracellular]. (R,R)-butanediol transport, no gene assigned.
- (R,R)-2,3-butanediol [extracellular] -> (R,R)-2,3-butanediol [cytoplasm]. (R,R)-butanediol transport (reversible), no gene assigned.
- 5-formyltetrahydrofolic acid [extracellular] -> 5-formyltetrahydrofolic acid [cytoplasm]. 5-formyltetrahydrofolic acid transport, no gene assigned.
- 5-formyltetrahydrofolic acid + ATP + H2O -> 10-formyl-THF + ADP + H+ + phosphate in the cytoplasm. 5-formyltetrahydrofolate:10-formyltetrahydrofolate isomerase, encoded by FAU1.
- 5-formyltetrahydrofolic acid [cytoplasm] -> 5-formyltetrahydrofolic acid [extracellular]. 5-formyltetrahydrofolic acid transport (reversible), no gene assigned.
- choline [extracellular] + H+ [extracellular] -> choline [cytoplasm] + H+ [cytoplasm]. choline transport, encoded by HNM1.
- choline [cytoplasm] -> choline [extracellular]. Protein PNS1 (pH nine-sensitive protein 1), encoded by PNS1.
- choline [extracellular] -> choline [cytoplasm]. Protein PNS1 (pH nine-sensitive protein 1) (reversible), encoded by PNS1.
- choline [cytoplasm] -> choline [cell envelope]. choline transport (reversible), encoded by HNM1 or PNS1.
- choline [cell envelope] -> choline [cytoplasm]. choline transport, encoded by HNM1 or PNS1.
- CMP [mitochondrion] + CTP [cytoplasm] + H+ [cytoplasm] -> CMP [cytoplasm] + CTP [mitochondrion] + H+ [mitochondrion]. CTP transport, encoded by RIM2.
- CTP [mitochondrion] -> CTP [mitochondrial membrane]. CTP transport, mitochondrion-mitochondrial membrane, encoded by RIM2.
- CTP [mitochondrial membrane] -> CTP [mitochondrion]. CTP transport, mitochondrion-mitochondrial membrane (reversible), encoded by RIM2.
- CTP + phosphatidate -> diphosphate + H+ + CDP-diacylglycerol in the mitochondrion. CTP:phosphatidate cytidyltransferase (EC 2.7.7.41), encoded by TAM41.
- diphosphate + H+ + CDP-diacylglycerol -> CTP + phosphatidate in the mitochondrion. CTP:phosphatidate cytidyltransferase (reversible) (EC 2.7.7.41), encoded by TAM41.
- CMP [mitochondrion] + CTP [cytoplasm] + 2 H+ [cytoplasm] -> CMP [cytoplasm] + CTP [mitochondrion] + 2 H+ [mitochondrion]. CTP/CMP antiport, encoded by RIM2.
- ergosterol [extracellular] -> ergosterol [cytoplasm]. ergosterol transport, encoded by PDR11 or AUS1.
- ergosterol [cytoplasm] -> ergosterol [lipid particle]. ergosterol transport, no gene assigned.
- ergosterol [lipid particle] -> ergosterol [cytoplasm]. ergosterol transport (reversible), no gene assigned.
- ergosterol [cytoplasm] -> ergosterol [cell envelope]. ergosterol transport, encoded by PDR11 or AUS1.
- ergosterol [cell envelope] -> ergosterol [cytoplasm]. ergosterol transport, encoded by PDR11 or AUS1.
- ergosterol [cytoplasm] -> ergosterol [endoplasmic reticulum membrane]. ergosterol transport, cytoplasm-ER membrane, no gene assigned.
- ergosterol [endoplasmic reticulum membrane] -> ergosterol [cytoplasm]. ergosterol transport, cytoplasm-ER membrane (reversible), no gene assigned.
- ergosterol [cytoplasm] -> ergosterol [extracellular]. ergosterol transport (reversible), encoded by PDR11 or AUS1.
- ergosterol [cytoplasm] -> ergosterol [endoplasmic reticulum]. ergosterol transport (reversible), no gene assigned.
- ergosterol [endoplasmic reticulum] -> ergosterol [cytoplasm]. ergosterol transport, no gene assigned.
- ergosterol [endoplasmic reticulum] -> ergosterol [endoplasmic reticulum membrane]. ergosterol transport, ER-ER membrane, no gene assigned.
- ergosterol [endoplasmic reticulum membrane] -> ergosterol [endoplasmic reticulum]. ergosterol transport, ER-ER membrane (reversible), no gene assigned.
- ethanolamine [extracellular] -> ethanolamine [cytoplasm]. ethanolamine transport, encoded by HNM1.
- ethanolamine [cytoplasm] -> ethanolamine [extracellular]. ethanolamine transport (reversible), encoded by HNM1.
- folate [extracellular] -> folate [cytoplasm]. folic acid transport, no gene assigned.
- folate [cytoplasm] -> folate [extracellular]. folic acid transport (reversible), no gene assigned.
- guanine [extracellular] + H+ [extracellular] -> guanine [cytoplasm] + H+ [cytoplasm]. guanine transport, encoded by FCY2 or FCY21 or FCY22 or TPN1.
- guanine [cytoplasm] -> guanine [mitochondrion]. guanine transport, no gene assigned.
- guanine [mitochondrion] -> guanine [cytoplasm]. guanine transport (reversible), no gene assigned.
- guanine [cytoplasm] + H+ [cytoplasm] -> guanine [extracellular] + H+ [extracellular]. guanine transport (reversible), encoded by FCY2 or FCY21 or FCY22 or TPN1.
- isopentenyl diphosphate [cytoplasm] -> isopentenyl diphosphate [mitochondrion]. isopentenyl diphosphate transport, no gene assigned.
- isopentenyl diphosphate [mitochondrion] -> isopentenyl diphosphate [cytoplasm]. isopentenyl diphosphate transport (reversible), no gene assigned.
- H+ [extracellular] + L-arginine [extracellular] -> H+ [cytoplasm] + L-arginine [cytoplasm]. L-arganine transport, encoded by CAN1 or GAP1 or ALP1.
- H+ [vacuole] + L-arginine [cytoplasm] -> H+ [cytoplasm] + L-arginine [vacuole]. L-arganine transport, encoded by YPQ1 or VBA2.
- L-arginine [vacuole] -> L-arginine [cytoplasm]. Probable vacuolar amino acid transporter YPQ3 (PQ-loop repeat-containing protein 3) (Protein RTC2) (Restriction of telomere capping protein 2), encoded by RTC2 or YPQ2.
- H+ [cytoplasm] + L-arginine [cytoplasm] -> H+ [mitochondrion] + L-arginine [mitochondrion]. arginine transport, encoded by RTC2.
- H+ [cytoplasm] + L-arginine [cytoplasm] -> H+ [extracellular] + L-arginine [extracellular]. L-arganine transport (reversible), encoded by CAN1 or GAP1 or ALP1.
- L-arginine [cytoplasm] -> L-arginine [vacuole]. Probable vacuolar amino acid transporter YPQ3 (PQ-loop repeat-containing protein 3) (Protein RTC2) (Restriction of telomere capping protein 2) (reversible), encoded by RTC2 or YPQ2.
- ATP + L-arginine -> ADP + H+ + N(omega)-phospho-L-arginine in the cytoplasm. ATP:L-arginine Nomega-phosphotransferase (reversible) (EC 2.7.3.3), no gene assigned.
- ADP + H+ + N(omega)-phospho-L-arginine -> ATP + L-arginine in the cytoplasm. ATP:L-arginine Nomega-phosphotransferase (EC 2.7.3.3), no gene assigned.
- H+ [cytoplasm] + N(omega)-phospho-L-arginine [cytoplasm] -> H+ [extracellular] + N(omega)-phospho-L-arginine [extracellular]. L-arginine phosphate transport in/out via proton symport (reversible), no gene assigned.
- H+ [extracellular] + N(omega)-phospho-L-arginine [extracellular] -> H+ [cytoplasm] + N(omega)-phospho-L-arginine [cytoplasm]. L-arginine phosphate transport in/out via proton symport, no gene assigned.
- H+ [extracellular] + L-asparagine [extracellular] -> H+ [cytoplasm] + L-asparagine [cytoplasm]. L-asparagine transport, encoded by AGP1 or GNP1 or GAP1 or DIP5.
- H+ [vacuole] + L-asparagine [cytoplasm] -> H+ [cytoplasm] + L-asparagine [vacuole]. L-asparagine transport, encoded by AVT1.
- L-asparagine [cytoplasm] -> L-asparagine [mitochondrion]. asparagine transport, encoded by GNP1.
- H+ [cytoplasm] + L-asparagine [cytoplasm] -> H+ [extracellular] + L-asparagine [extracellular]. L-asparagine transport (reversible), encoded by AGP1 or GNP1 or GAP1 or DIP5.
- H+ [vacuole] + L-aspartate [vacuole] -> H+ [cytoplasm] + L-aspartate [cytoplasm]. L-aspartate transport, encoded by AVT6.
- H+ [vacuole] + L-glutamate [vacuole] -> H+ [cytoplasm] + L-glutamate [cytoplasm]. L-glutamate transport, encoded by AVT6.
- H+ [vacuole] + L-histidine [cytoplasm] -> H+ [cytoplasm] + L-histidine [vacuole]. L-histidine transport, vacuolar, encoded by YPQ1 or VBA2 or VBA3 or VBA1.
- L-histidine [vacuole] -> L-histidine [cytoplasm]. Probable vacuolar amino acid transporter YPQ3 (PQ-loop repeat-containing protein 3) (Protein RTC2) (Restriction of telomere capping protein 2), encoded by RTC2 or YPQ2.
- L-histidine [cytoplasm] -> L-histidine [mitochondrion]. L-histidine transport, mitochondrial, encoded by RTC2.
- H+ [cytoplasm] + L-histidine [cytoplasm] -> H+ [extracellular] + L-histidine [extracellular]. L-histidine transport (reversible), encoded by TAT1 or HIP1 or GAP1.
- H+ [extracellular] + L-histidine [extracellular] -> H+ [cytoplasm] + L-histidine [cytoplasm]. L-histidine transport, encoded by TAT1 or HIP1 or GAP1.
- L-histidine [cytoplasm] -> L-histidine [vacuole]. Probable vacuolar amino acid transporter YPQ3 (PQ-loop repeat-containing protein 3) (Protein RTC2) (Restriction of telomere capping protein 2) (reversible), encoded by RTC2 or YPQ2.
- H+ [vacuole] + L-leucine [cytoplasm] -> H+ [cytoplasm] + L-leucine [vacuole]. L-leucine transport, vacuoluar, encoded by AVT1.
- H+ [extracellular] + L-leucine [extracellular] -> H+ [cytoplasm] + L-leucine [cytoplasm]. L-leucine transport, encoded by BAP2 or TAT1 or AGP1 or BAP3 or GNP1 or GAP1.
- H+ [cytoplasm] + L-leucine [cytoplasm] -> H+ [extracellular] + L-leucine [extracellular]. L-leucine transport (reversible), encoded by BAP2 or TAT1 or AGP1 or BAP3 or GNP1 or GAP1.
- H+ [vacuole] + L-lysine [cytoplasm] -> H+ [cytoplasm] + L-lysine [vacuole]. L-lysine transport, encoded by YPQ1 or VBA2 or VBA3 or VBA1.
- L-lysine [vacuole] -> L-lysine [cytoplasm]. Probable vacuolar amino acid transporter YPQ3 (PQ-loop repeat-containing protein 3) (Protein RTC2) (Restriction of telomere capping protein 2), encoded by RTC2 or YPQ2.
- L-lysine [cytoplasm] -> L-lysine [mitochondrion]. lysine transport, encoded by RTC2.
- H+ [cytoplasm] + L-lysine [cytoplasm] -> H+ [extracellular] + L-lysine [extracellular]. L-lysine transport (reversible), encoded by GAP1 or LYP1.
- H+ [extracellular] + L-lysine [extracellular] -> H+ [cytoplasm] + L-lysine [cytoplasm]. L-lysine transport, encoded by GAP1 or LYP1.
- L-lysine [cytoplasm] -> L-lysine [vacuole]. Probable vacuolar amino acid transporter YPQ3 (PQ-loop repeat-containing protein 3) (Protein RTC2) (Restriction of telomere capping protein 2) (reversible), encoded by RTC2 or YPQ2.
- H+ [extracellular] + L-phenylalanine [extracellular] -> H+ [cytoplasm] + L-phenylalanine [cytoplasm]. L-phenylalanine transport, encoded by BAP2 or AGP1 or BAP3 or GAP1 or TAT2.
- L-phenylalanine [cytoplasm] -> L-phenylalanine [mitochondrion]. phenylalanine transport, no gene assigned.
- H+ [cytoplasm] + L-phenylalanine [cytoplasm] -> H+ [extracellular] + L-phenylalanine [extracellular]. L-phenylalanine transport (reversible), encoded by BAP2 or AGP1 or BAP3 or GAP1 or TAT2.
- H+ [extracellular] + L-proline [extracellular] -> H+ [cytoplasm] + L-proline [cytoplasm]. L-proline transport, encoded by GAP1 or PUT4.
- L-proline [cytoplasm] -> L-proline [mitochondrion]. L-proline transport, no gene assigned.
- ATP + L-proline + tRNA(Pro) -> AMP + diphosphate + Pro-tRNA(Pro) in the mitochondrion. L-proline:tRNA(Pro) ligase (AMP-forming) (EC 6.1.1.15), encoded by AIM10.
- L-proline [mitochondrion] -> L-proline [cytoplasm]. L-proline transport (reversible), no gene assigned.
- H+ [cytoplasm] + L-proline [cytoplasm] -> H+ [extracellular] + L-proline [extracellular]. L-proline transport (reversible), encoded by GAP1 or PUT4.
- H+ [extracellular] + L-serine [extracellular] -> H+ [cytoplasm] + L-serine [cytoplasm]. L-serine transport, encoded by AGP1 or GNP1 or GAP1 or DIP5 or TMS1.
- L-serine [cytoplasm] -> L-serine [endoplasmic reticulum]. L-serine transport, encoded by GAP1.
- L-serine [endoplasmic reticulum] -> L-serine [cytoplasm]. L-serine transport (reversible), encoded by GAP1.
- L-serine [cytoplasm] -> L-serine [mitochondrion]. serine transport, encoded by GNP1.
- L-serine [mitochondrion] -> L-serine [cytoplasm]. serine transport (reversible), encoded by GNP1.
- L-serine [cytoplasm] -> L-serine [endoplasmic reticulum membrane]. L-serine transport, cytoplasm-ER membrane, encoded by GAP1.
- L-serine [endoplasmic reticulum membrane] -> L-serine [cytoplasm]. L-serine transport, cytoplasm-ER membrane (reversible), encoded by GAP1.
- H+ [cytoplasm] + L-serine [cytoplasm] -> H+ [extracellular] + L-serine [extracellular]. L-serine transport (reversible), encoded by AGP1 or GNP1 or GAP1 or DIP5 or TMS1.
- H+ [extracellular] + L-threonine [extracellular] -> H+ [cytoplasm] + L-threonine [cytoplasm]. L-threonine transport, encoded by TAT1 or AGP1 or BAP3 or GNP1 or GAP1.
- L-threonine [cytoplasm] -> L-threonine [mitochondrion]. threonine transport, encoded by GNP1.
- L-threonine [cytoplasm] -> L-threonine [vacuole]. L-threonine transport, vacuoluar, no gene assigned.
- L-threonine [vacuole] -> L-threonine [cytoplasm]. L-threonine transport, vacuoluar (reversible), no gene assigned.
- H+ [cytoplasm] + L-threonine [cytoplasm] -> H+ [extracellular] + L-threonine [extracellular]. L-threonine transport (reversible), encoded by TAT1 or AGP1 or BAP3 or GNP1 or GAP1.
- H+ [extracellular] + L-tryptophan [extracellular] -> H+ [cytoplasm] + L-tryptophan [cytoplasm]. L-tryptophan transport, encoded by BAP2 or TAT1 or BAP3 or GAP1 or TAT2.
- L-tryptophan [cytoplasm] -> L-tryptophan [mitochondrion]. tryptophan transport, no gene assigned.
- H+ [cytoplasm] + L-tryptophan [cytoplasm] -> H+ [extracellular] + L-tryptophan [extracellular]. L-tryptophan transport (reversible), encoded by BAP2 or TAT1 or BAP3 or GAP1 or TAT2.
- H+ [vacuole] + L-tyrosine [cytoplasm] -> H+ [cytoplasm] + L-tyrosine [vacuole]. L-tyrosine transport, encoded by VBA2 or AVT1.
- H+ [extracellular] + L-tyrosine [extracellular] -> H+ [cytoplasm] + L-tyrosine [cytoplasm]. L-tyrosine transport, encoded by BAP2 or TAT1 or AGP1 or BAP3 or GAP1 or TAT2.
- L-tyrosine [cytoplasm] -> L-tyrosine [mitochondrion]. tyrosine transport, no gene assigned.
- L-tyrosine [cytoplasm] -> L-tyrosine [peroxisome]. tyrosine transport, no gene assigned.
- L-tyrosine [peroxisome] -> L-tyrosine [cytoplasm]. tyrosine transport (reversible), no gene assigned.
- H+ [cytoplasm] + L-tyrosine [cytoplasm] -> H+ [extracellular] + L-tyrosine [extracellular]. L-tyrosine transport (reversible), encoded by BAP2 or TAT1 or AGP1 or BAP3 or GAP1 or TAT2.
- H+ [extracellular] + L-valine [extracellular] -> H+ [cytoplasm] + L-valine [cytoplasm]. L-valine transport, encoded by BAP2 or TAT1 or AGP1 or BAP3 or GAP1.
- L-valine [cytoplasm] -> L-valine [mitochondrion]. valine transport, no gene assigned.
- L-valine [mitochondrion] -> L-valine [cytoplasm]. valine transport (reversible), no gene assigned.
- H+ [cytoplasm] + L-valine [cytoplasm] -> H+ [extracellular] + L-valine [extracellular]. L-valine transport (reversible), encoded by BAP2 or TAT1 or AGP1 or BAP3 or GAP1.
- nicotinate [extracellular] -> nicotinate [cytoplasm]. nicotinate transport, encoded by TNA1.
- H+ [cytoplasm] + nicotinate [cytoplasm] -> H+ [mitochondrion] + nicotinate [mitochondrion]. nicotinate transport, no gene assigned.
- H+ [mitochondrion] + nicotinate [mitochondrion] -> H+ [cytoplasm] + nicotinate [cytoplasm]. nicotinate transport (reversible), no gene assigned.
- nicotinate [cytoplasm] -> nicotinate [extracellular]. nicotinate transport (reversible), encoded by TNA1.
- stearate [cytoplasm] -> stearate [peroxisome]. octadecanoate (n-C18:0) transport, encoded by PXA2 and PXA1.
- stearate [peroxisome] -> stearate [cytoplasm]. octadecanoate (n-C18:0) transport (reversible), encoded by PXA2 and PXA1.
- stearate -> 0.283475 fatty acid backbone + 0.284483 C18:0 chain in the cytoplasm. stearate [cytoplasm] SLIME rxn, no gene assigned.
- stearate [cytoplasm] -> stearate [endoplasmic reticulum membrane]. stearate transport, cytoplasm-ER membrane, no gene assigned.
- stearate [endoplasmic reticulum membrane] -> stearate [cytoplasm]. stearate transport, cytoplasm-ER membrane (reversible), no gene assigned.
- stearate [cytoplasm] -> stearate [lipid particle]. octadecanoate (n-C18:0) transport, cytoplasm-lipid particle, no gene assigned.
- stearate [lipid particle] -> stearate [cytoplasm]. octadecanoate (n-C18:0) transport, cytoplasm-lipid particle (reversible), no gene assigned.
- stearate [cytoplasm] -> stearate [extracellular]. octadecanoate (n-C18:0) transport (reversible), no gene assigned.
- stearate [extracellular] -> stearate [cytoplasm]. octadecanoate (n-C18:0) transport, no gene assigned.
- stearate [cytoplasm] -> stearate [cell envelope]. stearate transport, cell envelope-cytoplasm (reversible), no gene assigned.
- stearate [cell envelope] -> stearate [cytoplasm]. stearate transport, cell envelope-cytoplasm, no gene assigned.
- stearate [cytoplasm] -> stearate [mitochondrial membrane]. stearate transport, mitochondrial membrane-cytoplasm (reversible), no gene assigned.
- stearate [mitochondrial membrane] -> stearate [cytoplasm]. stearate transport, mitochondrial membrane-cytoplasm, no gene assigned.
- (R)-pantothenate [extracellular] + H+ [extracellular] -> (R)-pantothenate [cytoplasm] + H+ [cytoplasm]. pantothenate transport, encoded by FEN2.
- (R)-pantothenate [cytoplasm] + H+ [cytoplasm] -> (R)-pantothenate [extracellular] + H+ [extracellular]. pantothenate transport (reversible), encoded by FEN2.
- H+ [extracellular] + potassium [extracellular] -> H+ [cytoplasm] + potassium [cytoplasm]. potassium transport, encoded by NHX1 or TRK1.
- H+ [cytoplasm] + potassium [cytoplasm] -> H+ [extracellular] + potassium [extracellular]. potassium transport (reversible), encoded by NHX1 or TRK1.
- potassium [cytoplasm] + sodium [cytoplasm] + chloride [cytoplasm] -> sodium [vacuole] + potassium [vacuole] + chloride [vacuole]. Vacuolar cation-chloride cotransporter 1 (Vacuolar homolog of CCC family protein 1) (reversible) (EC 3.6.3.7), encoded by VHC1.
- sodium [vacuole] + potassium [vacuole] + chloride [vacuole] -> potassium [cytoplasm] + sodium [cytoplasm] + chloride [cytoplasm]. Vacuolar cation-chloride cotransporter 1 (Vacuolar homolog of CCC family protein 1) (EC 3.6.3.7), encoded by VHC1.
- chloride [cytoplasm] -> chloride [Golgi]. Anion/proton exchange transporter GEF1 (CLC protein GEF1) (ClC-A) (ClC-Y1) (Voltage-gated chloride channel) [Cleaved into: GEF1 N-terminal; GEF1 C-terminal] (reversible), encoded by GEF1.
- chloride [Golgi] -> chloride [cytoplasm]. Anion/proton exchange transporter GEF1 (CLC protein GEF1) (ClC-A) (ClC-Y1) (Voltage-gated chloride channel) [Cleaved into: GEF1 N-terminal; GEF1 C-terminal], encoded by GEF1.
- chloride [cytoplasm] -> chloride [extracellular]. chloride transport (reversible), encoded by BOR1.
- chloride [extracellular] -> chloride [cytoplasm]. chloride transport, encoded by BOR1.
- H+ [cytoplasm] + spermidine [extracellular] -> H+ [extracellular] + spermidine [cytoplasm]. spermidine transport, encoded by AGP2 or DUR3 or GAP1 or TPO1 or TPO4 or SAM3.
- H+ [vacuole] + spermidine [cytoplasm] -> H+ [cytoplasm] + spermidine [vacuole]. spermidine transport, encoded by TPO1 or TPO4.
- H+ [cytoplasm] + spermidine [vacuole] -> H+ [vacuole] + spermidine [cytoplasm]. spermidine transport (reversible), encoded by TPO1 or TPO4.
- H+ [extracellular] + spermidine [cytoplasm] -> H+ [cytoplasm] + spermidine [extracellular]. spermidine transport (reversible), encoded by AGP2 or DUR3 or GAP1 or TPO1 or TPO4 or SAM3.
- H+ [cytoplasm] + spermine [extracellular] -> H+ [extracellular] + spermine [cytoplasm]. spermine transport, encoded by TPO2 or TPO1 or TPO4 or TPO3.
- H+ [vacuole] + spermine [cytoplasm] -> H+ [cytoplasm] + spermine [vacuole]. spermine transport, encoded by TPO2 or TPO1 or TPO4 or TPO3.
- H+ [cytoplasm] + spermine [vacuole] -> H+ [vacuole] + spermine [cytoplasm]. spermine transport (reversible), encoded by TPO2 or TPO1 or TPO4 or TPO3.
- H+ [extracellular] + spermine [cytoplasm] -> H+ [cytoplasm] + spermine [extracellular]. spermine transport (reversible), encoded by TPO2 or TPO1 or TPO4 or TPO3.
- taurine [cytoplasm] -> taurine [extracellular]. taurine transport, no gene assigned.
- taurine [extracellular] -> taurine [cytoplasm]. taurine transport (reversible), no gene assigned.
- H+ [cytoplasm] + trehalose [cytoplasm] -> H+ [extracellular] + trehalose [extracellular]. trehalose transporter, encoded by MAL11.
- H+ [extracellular] + trehalose [extracellular] -> H+ [cytoplasm] + trehalose [cytoplasm]. trehalose transporter (reversible), encoded by MAL11.
- trehalose [cytoplasm] -> trehalose [vacuole]. trehalose vacuolar transport, no gene assigned.
- trehalose [vacuole] -> trehalose [cytoplasm]. trehalose vacuolar transport (reversible), no gene assigned.
- mannosylinositol phosphorylceramide A (C24) [Golgi] + 1-phosphatidyl-1D-myo-inositol (1-16:0, 2-16:1) [Golgi membrane] -> inositol phosphomannosylinositol phosphoceramide A (C24) [Golgi] + diglyceride (1-16:0, 2-16:1) [Golgi membrane]. inositolphosphotransferase (PI (1-16:0, 2-16:1) MIPC-A (C24)) (EC 2.-.-.-), encoded by IPT1.
- mannosylinositol phosphorylceramide A (C24) [Golgi] + 1-phosphatidyl-1D-myo-inositol (1-16:1, 2-16:1) [Golgi membrane] -> inositol phosphomannosylinositol phosphoceramide A (C24) [Golgi] + diglyceride (1-16:1, 2-16:1) [Golgi membrane]. inositolphosphotransferase (PI (1-16:1, 2-16:1) MIPC-A (C24)) (EC 2.-.-.-), encoded by IPT1.
- mannosylinositol phosphorylceramide A (C24) [Golgi] + 1-phosphatidyl-1D-myo-inositol (1-18:1, 2-16:1) [Golgi membrane] -> inositol phosphomannosylinositol phosphoceramide A (C24) [Golgi] + diglyceride (1-18:1, 2-16:1) [Golgi membrane]. inositolphosphotransferase (PI (1-18:1, 2-16:1) MIPC-A (C24)) (EC 2.-.-.-), encoded by IPT1.
- mannosylinositol phosphorylceramide A (C24) [Golgi] + 1-phosphatidyl-1D-myo-inositol (1-16:0, 2-18:1) [Golgi membrane] -> inositol phosphomannosylinositol phosphoceramide A (C24) [Golgi] + diglyceride (1-16:0, 2-18:1) [Golgi membrane]. inositolphosphotransferase (PI (1-16:0, 2-18:1) MIPC-A (C24)) (EC 2.-.-.-), encoded by IPT1.
- mannosylinositol phosphorylceramide A (C24) [Golgi] + 1-phosphatidyl-1D-myo-inositol (1-16:1, 2-18:1) [Golgi membrane] -> inositol phosphomannosylinositol phosphoceramide A (C24) [Golgi] + diglyceride (1-16:1, 2-18:1) [Golgi membrane]. inositolphosphotransferase (PI (1-16:1, 2-18:1) MIPC-A (C24)) (EC 2.-.-.-), encoded by IPT1.
- mannosylinositol phosphorylceramide A (C24) [Golgi] + 1-phosphatidyl-1D-myo-inositol (1-18:1, 2-18:1) [Golgi membrane] -> inositol phosphomannosylinositol phosphoceramide A (C24) [Golgi] + diglyceride (1-18:1, 2-18:1) [Golgi membrane]. inositolphosphotransferase (PI (1-18:1, 2-18:1) MIPC-A (C24)) (EC 2.-.-.-), encoded by IPT1.
- mannosylinositol phosphorylceramide A (C26) [Golgi] + 1-phosphatidyl-1D-myo-inositol (1-16:0, 2-16:1) [Golgi membrane] -> inositol phosphomannosylinositol phosphoceramide A (C26) [Golgi] + diglyceride (1-16:0, 2-16:1) [Golgi membrane]. inositolphosphotransferase (PI (1-16:0, 2-16:1) MIPC-A (C26)) (EC 2.-.-.-), encoded by IPT1.
- mannosylinositol phosphorylceramide A (C26) [Golgi] + 1-phosphatidyl-1D-myo-inositol (1-16:1, 2-16:1) [Golgi membrane] -> inositol phosphomannosylinositol phosphoceramide A (C26) [Golgi] + diglyceride (1-16:1, 2-16:1) [Golgi membrane]. inositolphosphotransferase (PI (1-16:1, 2-16:1) MIPC-A (C26)) (EC 2.-.-.-), encoded by IPT1.